L-serine biosynthesis in Natronosporangium hydrolyticum

Class: Amino-acid biosynthesis. Proteins placed by automatic annotation (unreviewed entries).

Sub-pathway: L-serine from 3-phospho-D-glycerate
Step 1 of 3: phosphoglycerate dehydrogenase (EC 1.1.1.95); 2-oxoglutarate reductase (EC 1.1.1.399). Genes: JQS43_18775 (A0A895YBE7)
  (2R)-3-phosphoglycerate + NAD(+) = 3-phosphooxypyruvate + NADH + H(+) [RHEA:12641]
  (R)-2-hydroxyglutarate + NAD(+) = 2-oxoglutarate + NADH + H(+) [RHEA:49612]
Step 2 of 3: phosphoserine transaminase (EC 2.6.1.52). Genes: JQS43_23650 (A0A895YE53)
  O-phospho-L-serine + 2-oxoglutarate = 3-phosphooxypyruvate + L-glutamate [RHEA:14329]
  4-(phosphooxy)-L-threonine + 2-oxoglutarate = (R)-3-hydroxy-2-oxo-4-phosphooxybutanoate + L-glutamate [RHEA:16573]
